One subsystem of Gut microbiome atlas model msp_1100, a genome-scale metabolic model of unclassified Clostridiales 5 (metagenomic species pangenome msp_1100): 3 reactions.
The model file names no subsystems; reactions are grouped by the subsystem or pathway that their identifiers have in BiGG, VMH, KEGG or MetaCyc, so a group may be only a fragment of its pathway.

1. Isocitrate:NADP+ oxidoreductase (decarboxylating), EC 1.1.1.42
   NADP + Isocitrate -> NADPH + CO2 + 2-Oxoglutarate  (cytosol)

2. glutathione hydralase (periplasmic), EC 2.3.2.2, 3.4.11.4
   H2O + GSH <-> L-Glutamate + Cys-Gly  (cytosol)

3. membrane alanyl aminopeptidase, EC 3.4.11.2, 3.4.11.1, 3.4.11.23, 3.4.13.3
   H2O + Cys-Gly <-> Glycine + L-Cysteine  (cytosol)

Subsystem: Glutathione metabolism